Organism: Dichanthelium oligosanthes
Source: PlantRegMap
Method: promoter scan with the factor's binding motif, no further support

Genes with the motif in their promoter (730):
Do024723.1, Do010632.1, Do002703.1, Do009988.1, Do025301.1, Do010170.1, Do008052.1, Do011761.1, Do024921.1, Do011677.1, Do028305.1, Do009768.1, Do016927.1, Do009273.1, Do012857.1, Do026778.1, Do020998.1, Do009422.1, Do018055.1, Do005428.1, Do023529.1, Do013149.1, Do008441.1, Do003962.1, Do020343.1,
Do016493.1, Do015379.1, Do026519.1, Do011880.1, Do022824.1, Do029093.1, Do027746.1, Do022485.1, Do011746.1, Do012796.1, Do003741.1, Do012982.1, Do020845.1, Do014020.1, Do018081.1, Do017025.1, Do006480.1, Do015919.1, Do028802.1, Do027100.1, Do004414.1, Do014927.1, Do026750.1, Do014687.1, Do025728.1,
Do021043.1, Do013253.1, Do002198.1, Do002890.1, Do012899.1, Do013906.1, Do026453.1, Do018094.1, Do006740.1, Do017906.1, Do008903.1, Do022696.1, Do007806.1, Do017941.1, Do022272.1, Do019328.1, Do007816.1, Do028495.1, Do018859.1, Do027428.1, Do027837.1, Do009623.1, Do011213.1, Do029916.1, Do025169.1,
Do001274.1, Do026829.1, Do002906.1, Do014596.1, Do020975.1, Do019905.1, Do007902.1, Do016198.1, Do025328.1, Do009953.1, Do014725.1, Do004616.1, Do010097.1, Do004966.1, Do011824.1, Do005928.1, Do022957.1, Do002638.1, Do028556.1, Do009751.1, Do028735.1, Do002740.1, Do027526.1, Do014306.1, Do017746.1,
Do012453.1, Do011046.1, Do006118.1, Do005081.1, Do005935.1, Do000213.1, Do029726.1, Do028740.1, Do002577.1, Do004610.1, Do016671.1, Do025295.1, Do022261.1, Do018110.1, Do014561.1, Do005555.1, Do029102.1, Do029586.1, Do017559.1, Do025792.1, Do028724.1, Do002119.1, Do019398.1, Do027587.1, Do028760.1,
Do002632.1, Do017407.1, Do014164.1, Do003147.1, Do012023.1, Do006523.1, Do006567.1, Do000724.1, Do026467.1, Do002391.1, Do003632.1, Do024307.1, Do002854.1, Do008048.1, Do002355.1, Do019609.1, Do021394.1, Do019070.1, Do007146.1, Do003678.1, Do000259.1, Do009374.1, Do019223.1, Do024004.1, Do017164.1,
Do015676.1, Do021892.1, Do014049.1, Do028181.1, Do014186.1, Do021386.1, Do013587.1, Do020695.1, Do010948.1, Do011981.1, Do006486.1, Do025154.1, Do021328.1, Do001035.1, Do026940.1, Do022873.1, Do022695.1, Do007287.1, Do005379.1, Do009700.1, Do026399.1, Do018075.1, Do029051.1, Do024057.1, Do001732.1,
Do017282.1, Do000348.1, Do026391.1, Do015296.1, Do014978.1, Do003435.1, Do015820.1, Do012992.1, Do018735.1, Do003390.1, Do016051.1, Do026389.1, Do021103.1, Do022442.1, Do029295.1, Do000460.1, Do013625.1, Do002619.1, Do012285.1, Do027155.1, Do025525.1, Do008410.1, Do027751.1, Do005790.1, Do009392.1,
Do020013.1, Do007890.1, Do013091.1, Do025717.1, Do011719.1, Do030039.1, Do005763.1, Do023928.1, Do012598.1, Do013321.1, Do011108.1, Do014909.1, Do009370.1, Do005022.1, Do014609.1, Do014451.1, Do004512.1, Do021286.1, Do028535.1, Do001534.1, Do020284.1, Do025296.1, Do024610.1, Do019621.1, Do029854.1,
Do017254.1, Do010580.1, Do029601.1, Do025791.1, Do019737.1, Do007025.1, Do010459.1, Do006080.1, Do017381.1, Do005077.1, Do010034.1, Do001233.1, Do017065.1, Do026388.1, Do019962.1, Do012729.1, Do005189.1, Do020547.1, Do000445.1, Do025143.1, Do014331.1, Do021492.1, Do020446.1, Do016555.1, Do004314.1,
Do016858.1, Do001576.1, Do006361.1, Do000027.1, Do009180.1, Do030084.1, Do026436.1, Do022694.1, Do024779.1, Do018026.1, Do005170.1, Do009274.1, Do003331.1, Do005979.1, Do023766.1, Do022993.1, Do026476.1, Do014904.1, Do008578.1, Do019243.1, Do014414.1, Do012617.1, Do029514.1, Do015236.1, Do003348.1,
Do019710.1, Do018066.1, Do008863.1, Do016784.1, Do028818.1, Do013710.1, Do001463.1, Do005852.1, Do012787.1, Do009183.1, Do019267.1, Do010862.1, Do003013.1, Do002844.1, Do004954.1, Do012314.1, Do014229.1, Do003057.1, Do006419.1, Do027444.1, Do013597.1, Do012839.1, Do008426.1, Do015959.1, Do006935.1,
Do003345.1, Do028004.1, Do005838.1, Do014245.1, Do002670.1, Do007332.1, Do021534.1, Do014502.1, Do024745.1, Do000769.1, Do018019.1, Do018565.1, Do025072.1, Do020231.1, Do018449.1, Do026083.1, Do028337.1, Do012688.1, Do018972.1, Do018839.1, Do016166.1, Do029206.1, Do000151.1, Do021337.1, Do023863.1,
Do021755.1, Do022977.1, Do002253.1, Do008743.1, Do019046.1, Do018681.1, Do007014.1, Do029790.1, Do016598.1, Do007315.1, Do012933.1, Do029603.1, Do022947.1, Do025931.1, Do024796.1, Do021537.1, Do014112.1, Do020220.1, Do014802.1, Do005264.1, Do019647.1, Do007141.1, Do027859.1, Do016696.1, Do013756.1,
Do027704.1, Do002533.1, Do025665.1, Do028333.1, Do007177.1, Do003541.1, Do000861.1, Do030052.1, Do016219.1, Do012469.1, Do017337.1, Do013108.1, Do010936.1, Do015035.1, Do014827.1, Do020457.1, Do017878.1, Do023259.1, Do005697.1, Do016868.1, Do013371.1, Do017364.1, Do008706.1, Do026261.1, Do014879.1,
Do023855.1, Do010095.1, Do018574.1, Do028631.1, Do019522.1, Do014179.1, Do029204.1, Do019471.1, Do005651.1, Do008145.1, Do020262.1, Do009400.1, Do016888.1, Do012551.1, Do005926.1, Do028626.1, Do005187.1, Do018685.1, Do015674.1, Do021112.1, Do020584.1, Do009106.1, Do016054.1, Do026703.1, Do009664.1,
Do009208.1, Do019607.1, Do005860.1, Do017382.1, Do019048.1, Do019224.1, Do003429.1, Do015940.1, Do001271.1, Do007726.1, Do024427.1, Do018760.1, Do006631.1, Do024988.1, Do005257.1, Do012015.1, Do017854.1, Do027406.1, Do022868.1, Do008483.1, Do028986.1, Do013939.1, Do027916.1, Do020718.1, Do006433.1,
Do021141.1, Do026359.1, Do017144.1, Do022544.1, Do006744.1, Do016716.1, Do001980.1, Do024421.1, Do029629.1, Do017070.1, Do020743.1, Do008606.1, Do022244.1, Do011931.1, Do000564.1, Do012656.1, Do007720.1, Do021133.1, Do017738.1, Do007153.1, Do016736.1, Do002205.1, Do017516.1, Do003967.1, Do017691.1,
Do012801.1, Do029882.1, Do003116.1, Do023175.1, Do013580.1, Do004222.1, Do015775.1, Do002569.1, Do010641.1, Do006318.1, Do001758.1, Do021739.1, Do007021.1, Do028215.1, Do016254.1, Do000748.1, Do026172.1, Do016561.1, Do011695.1, Do011413.1, Do017005.1, Do010194.1, Do014269.1, Do014121.1, Do024570.1,
Do023500.1, Do023110.1, Do018047.1, Do023657.1, Do000493.1, Do019918.1, Do007435.1, Do004390.1, Do003565.1, Do027181.1, Do006684.1, Do004785.1, Do012471.1, Do027346.1, Do004489.1, Do015992.1, Do009648.1, Do018601.1, Do020586.1, Do022445.1, Do014922.1, Do017785.1, Do000391.1, Do007133.1, Do017773.1,
Do025947.1, Do026684.1, Do002260.1, Do028466.1, Do006058.1, Do003591.1, Do003316.1, Do029453.1, Do025530.1, Do029263.1, Do020341.1, Do026341.1, Do015134.1, Do008656.1, Do017791.1, Do006165.1, Do021432.1, Do011854.1, Do021232.1, Do011588.1, Do029475.1, Do013026.1, Do029502.1, Do026634.1, Do025475.1,
Do004672.1, Do017984.1, Do010892.1, Do016562.1, Do013609.1, Do016852.1, Do011005.1, Do002613.1, Do004691.1, Do005412.1, Do009697.1, Do020619.1, Do013546.1, Do024866.1, Do023797.1, Do024881.1, Do029411.1, Do014239.1, Do005130.1, Do013275.1, Do011000.1, Do011023.1, Do022444.1, Do026161.1, Do009027.1,
Do025790.1, Do025090.1, Do004226.1, Do004637.1, Do026111.1, Do028242.1, Do029752.1, Do006826.1, Do022275.1, Do023491.1, Do008921.1, Do029288.1, Do023012.1, Do023267.1, Do018418.1, Do017086.1, Do016159.1, Do017807.1, Do017051.1, Do011676.1, Do008434.1, Do007595.1, Do014491.1, Do021071.1, Do013606.1,
Do005525.1, Do003811.1, Do013875.1, Do023459.1, Do024624.1, Do025271.1, Do015080.1, Do017531.1, Do004124.1, Do003540.1, Do024983.1, Do008257.1, Do019117.1, Do010278.1, Do018304.1, Do009253.1, Do028641.1, Do014102.1, Do002687.1, Do022104.1, Do019292.1, Do025839.1, Do012289.1, Do019057.1, Do001540.1,
Do026363.1, Do018908.1, Do024499.1, Do005453.1, Do019856.1, Do010728.1, Do021514.1, Do015187.1, Do026393.1, Do022204.1, Do009330.1, Do003360.1, Do008725.1, Do020896.1, Do013347.1, Do003902.1, Do026959.1, Do010142.1, Do001167.1, Do008540.1, Do021986.1, Do026150.1, Do029888.1, Do001482.1, Do001673.1,
Do009646.1, Do020532.1, Do022315.1, Do007828.1, Do008140.1, Do008174.1, Do006793.1, Do020506.1, Do025300.1, Do015722.1, Do004246.1, Do017174.1, Do011343.1, Do019921.1, Do026565.1, Do012795.1, Do007039.1, Do025338.1, Do015399.1, Do000673.1, Do013221.1, Do025838.1, Do008922.1, Do000540.1, Do002333.1,
Do018238.1, Do020637.1, Do028220.1, Do017580.1, Do013522.1, Do007361.1, Do016465.1, Do020881.1, Do005904.1, Do008272.1, Do024805.1, Do003765.1, Do023378.1, Do023026.1, Do005820.1, Do014525.1, Do016248.1, Do025709.1, Do024084.1, Do007472.1, Do007325.1, Do013054.1, Do008648.1, Do016471.1, Do000784.1,
Do005362.1, Do024335.1, Do019281.1, Do005906.1, Do015504.1, Do023754.1, Do002197.1, Do012390.1, Do003964.1, Do027420.1, Do005300.1, Do012759.1, Do011227.1, Do016109.1, Do024890.1, Do005267.1, Do001728.1, Do028706.1, Do021325.1, Do003091.1, Do009787.1, Do006484.1, Do027925.1, Do025436.1, Do012337.1,
Do006652.1, Do027789.1, Do000889.1, Do027101.1, Do008923.1, Do022157.1, Do004448.1, Do023800.1, Do017082.1, Do006741.1, Do014610.1, Do016766.1, Do011924.1, Do026459.1, Do016214.1, Do023376.1, Do016006.1, Do028475.1, Do005666.1, Do007158.1, Do010874.1, Do001007.1, Do000100.1, Do025305.1, Do000927.1,
Do010664.1, Do006137.1, Do024328.1, Do000002.1, Do027449.1

Regulon: Do017041.1 targets
